Organism: Galdieria sulphuraria
Source: MapMan bin assignment (Mercator4 X4, Ensembl Plants 39)

Genes assigned to this bin (1):
- Gasu_23330 (nicotinamide-nucleotide adenylyltransferase)

MapMan bin: Coenzyme metabolism > NAD/NADP biosynthesis > nicotinamide/nicotinate mononucleotide adenylyltransferase
Identifier: 7.9.3
Parent bin: Coenzyme metabolism > NAD/NADP biosynthesis
